Peptidoglycan biosynthesis in Paracoccus litorisediminis

Class: Cell wall biogenesis. Proteins placed by automatic annotation (unreviewed entries).

Member: D-alanine--D-alanine ligase (EC 6.3.2.4). Genes: ddl (GL300_01865, A0A844HEV0)
  2 D-alanine + ATP = D-alanyl-D-alanine + ADP + phosphate + H(+) [RHEA:11224]
Member: UDP-N-acetylmuramate dehydrogenase (EC 1.3.1.98). Genes: murB (GL300_01870, A0A844HJG8)
  UDP-N-acetyl-alpha-D-muramate + NADP(+) = UDP-N-acetyl-3-O-(1-carboxyvinyl)-alpha-D-glucosamine + NADPH + H(+) [RHEA:12248]
Member: glutamate racemase (EC 5.1.1.3). Genes: murI (GL300_00845, A0A844HJ47)
  L-glutamate = D-glutamate [RHEA:12813]
Member: UDP-N-acetylmuramoyl-L-alanine--D-glutamate ligase (EC 6.3.2.9). Genes: murD (GL300_03985, A0A844HJ32)
  UDP-N-acetyl-alpha-D-muramoyl-L-alanine + D-glutamate + ATP = UDP-N-acetyl-alpha-D-muramoyl-L-alanyl-D-glutamate + ADP + phosphate + H(+) [RHEA:16429]
Member: UDP-N-acetylglucosamine 1-carboxyvinyltransferase (EC 2.5.1.7). Genes: murA (GL300_11255, A0A844HIU3)
  phosphoenolpyruvate + UDP-N-acetyl-alpha-D-glucosamine = UDP-N-acetyl-3-O-(1-carboxyvinyl)-alpha-D-glucosamine + phosphate [RHEA:18681]
Member: UDP-N-acetylmuramate--L-alanine ligase (EC 6.3.2.8). Genes: murC (GL300_01880, A0A844HEN2)
  UDP-N-acetyl-alpha-D-muramate + L-alanine + ATP = UDP-N-acetyl-alpha-D-muramoyl-L-alanine + ADP + phosphate + H(+) [RHEA:23372]
Member: UDP-N-acetylmuramoyl-L-alanyl-D-glutamate--2,6-diaminopimelate ligase (EC 6.3.2.13). Genes: murE (GL300_04000, A0A844HFI7)
  UDP-N-acetyl-alpha-D-muramoyl-L-alanyl-D-glutamate + meso-2,6-diaminopimelate + ATP = UDP-N-acetyl-alpha-D-muramoyl-L-alanyl-gamma-D-glutamyl-meso-2,6-diaminopimelate + ADP + phosphate + H(+) [RHEA:23676]
Member: peptidoglycan glycosyltransferase (EC 2.4.99.28). Genes: mtgA (GL300_04850, A0A844HFK5), pbpC (GL300_06715, A0A844HG83), GL300_05585 (A0A844HI60), rodA (GL300_11905, A0A844HQM5), GL300_24170 (A0A844HT68)
  [GlcNAc-(1->4)-Mur2Ac(oyl-L-Ala-gamma-D-Glu-L-Lys-D-Ala-D-Ala)](n)-di-trans,octa-cis-undecaprenyl diphosphate + beta-D-GlcNAc-(1->4)-Mur2Ac(oyl-L-Ala-gamma-D-Glu-L-Lys-D-Ala-D-Ala)-di-trans,octa-cis-undecaprenyl diphosphate = [GlcNAc-(1->4)-Mur2Ac(oyl-L-Ala-gamma-D-Glu-L-Lys-D-Ala-D-Ala)](n+1)-di-trans,octa-cis-undecaprenyl diphosphate + di-trans,octa-cis-undecaprenyl diphosphate + H(+) [RHEA:23708]
Member: UDP-N-acetylmuramoyl-tripeptide--D-alanyl-D-alanine ligase (EC 6.3.2.10). Genes: murF (GL300_03995, A0A844HHE3)
  D-alanyl-D-alanine + UDP-N-acetyl-alpha-D-muramoyl-L-alanyl-gamma-D-glutamyl-meso-2,6-diaminopimelate + ATP = UDP-N-acetyl-alpha-D-muramoyl-L-alanyl-gamma-D-glutamyl-meso-2,6-diaminopimeloyl-D-alanyl-D-alanine + ADP + phosphate + H(+) [RHEA:28374]
Member: phospho-N-acetylmuramoyl-pentapeptide-transferase (EC 2.7.8.13). Genes: mraY (GL300_03990, A0A844HHE1)
  UDP-N-acetyl-alpha-D-muramoyl-L-alanyl-gamma-D-glutamyl-meso-2,6-diaminopimeloyl-D-alanyl-D-alanine + di-trans,octa-cis-undecaprenyl phosphate = di-trans,octa-cis-undecaprenyl diphospho-N-acetyl-alpha-D-muramoyl-L-alanyl-D-glutamyl-meso-2,6-diaminopimeloyl-D-alanyl-D-alanine + UMP [RHEA:28386]
Member: undecaprenyldiphospho-muramoylpentapeptide beta-N-acetylglucosaminyltransferase (EC 2.4.1.227). Genes: murG (GL300_01885, A0A844HHN5)
  di-trans,octa-cis-undecaprenyl diphospho-N-acetyl-alpha-D-muramoyl-L-alanyl-D-glutamyl-meso-2,6-diaminopimeloyl-D-alanyl-D-alanine + UDP-N-acetyl-alpha-D-glucosamine = di-trans,octa-cis-undecaprenyl diphospho-[N-acetyl-alpha-D-glucosaminyl-(1->4)]-N-acetyl-alpha-D-muramoyl-L-alanyl-D-glutamyl-meso-2,6-diaminopimeloyl-D-alanyl-D-alanine + UDP + H(+) [RHEA:31227]
Other members. Genes: GL300_03595 (A0A844HFD7), GL300_04335 (A0A844HFP8), GL300_05725 (A0A844HG95), GL300_06040 (A0A844HID4), GL300_11975 (A0A844HJ77), GL300_07075 (A0A844HKL2), GL300_06660 (A0A844HML3), GL300_22545 (A0A844HQ14), GL300_20030 (A0A844HR20), murJ (GL300_17210, A0A844HRA3), GL300_22535 (A0A844HSC0)
